EMBL GEMs Streptomyces griseoruber NRRL B 1818: Riboflavin metabolism
Organism: Streptomyces griseoruber NRRL B 1818
3 reactions and 5 genes.
The model file names no subsystems; reactions are grouped by the subsystem or pathway that their identifiers have in BiGG, VMH, KEGG or MetaCyc, so a group may be only a fragment of its pathway.

1. ACP1 FMN, EC 3.1.3.2
   FMN + H2O => Phosphate + Riboflavin  (cytosol)
   Genes: WP_055633359.1

2. GTP cyclohydrolase II
   GTP + 3 H2O => Formate + 2 H+ + Diphosphate + 2 5 Diamino 6 hydroxy 4 5 phosphoribosylamino pyrimidine  (cytosol)
   Genes: WP_055633338.1 or WP_055635926.1 or WP_055636920.1 or WP_055637707.1

3. Diaminohydroxyphosphoribosylaminopyrimidine deaminase
   H+ + H2O + 2 5 Diamino 6 hydroxy 4 5 phosphoribosylamino pyrimidine => 5-Amino-6-(5'-phosphoribosylamino)uracil + Ammonium  (cytosol)

Genes: WP_055633359.1, WP_055633338.1, WP_055635926.1, WP_055636920.1, WP_055637707.1